# Predicted complex G6PD-PLA2G10-TDP2
Organism: Homo sapiens
Complex Portal accession: CPX-21244

Components:
- PLA2G10 (Group 10 secretory phospholipase A2, UniProt O15496)
- TDP2 (Tyrosyl-DNA phosphodiesterase 2, UniProt O95551)
- G6PD (Glucose-6-phosphate 1-dehydrogenase, UniProt P11413)

hu.MAP: huMAP3_02542.1
Evidence: machine learning method evidence used in automatic assertion (ECO:0008004)